L-histidine degradation into L-glutamate in Billgrantia pellis

Class: Amino-acid degradation. Proteins placed by automatic annotation (unreviewed entries).

Sub-pathway: N-formimidoyl-L-glutamate from L-histidine
Step 1 of 3: histidine ammonia-lyase (EC 4.3.1.3). Genes: hutH (F0A17_04465, A0A7V7G238)
  L-histidine = trans-urocanate + NH4(+) [RHEA:21232]
Step 2 of 3: urocanate hydratase (EC 4.2.1.49). Genes: hutU (F0A17_04450, A0A7V7G1H5)
  4-imidazolone-5-propanoate = trans-urocanate + H2O [RHEA:13101]
Step 3 of 3: imidazolonepropionase (EC 3.5.2.7). Genes: hutI (F0A17_04440, A0A7V7G1S9)
  4-imidazolone-5-propanoate + H2O = N-formimidoyl-L-glutamate [RHEA:23660]

Sub-pathway: L-glutamate from N-formimidoyl-L-glutamate (hydrolase route)
Step 1 of 1: formimidoylglutamase (EC 3.5.3.8). Genes: hutG (F0A17_04445, A0A7V7KHT6)
  N-formimidoyl-L-glutamate + H2O = formamide + L-glutamate [RHEA:22492]
